UMP biosynthesis via de novo pathway in Leadbetterella byssophila DSM 17132

Class: Pyrimidine metabolism. Proteins placed by automatic annotation (unreviewed entries).

Sub-pathway: (S)-dihydroorotate from bicarbonate
Step 1 of 3: carbamoyl-phosphate synthase (glutamine-hydrolyzing) (EC 6.3.5.5); glutaminase (EC 3.5.1.2). Genes: carA (Lbys_1909, E4RRS4)
  hydrogencarbonate + L-glutamine + 2 ATP + H2O = carbamoyl phosphate + L-glutamate + 2 ADP + phosphate + 2 H(+) [RHEA:18633]
  L-glutamine + H2O = L-glutamate + NH4(+) [RHEA:15889]
Step 2 of 3: aspartate carbamoyltransferase (EC 2.1.3.2). Genes: pyrB (Lbys_0642, E4RYP2)
  carbamoyl phosphate + L-aspartate = N-carbamoyl-L-aspartate + phosphate + H(+) [RHEA:20013]

Sub-pathway: orotate from (S)-dihydroorotate (quinone route)
Step 1 of 1: dihydroorotate dehydrogenase (quinone) (EC 1.3.5.2). Genes: pyrD (Lbys_2724, E4RQU3)
  (S)-dihydroorotate + a quinone = orotate + a quinol [RHEA:30187]

Sub-pathway: UMP from orotate
Step 1 of 2: orotate phosphoribosyltransferase (EC 2.4.2.10). Genes: pyrE (Lbys_0042, E4RS22)
  orotidine 5'-phosphate + diphosphate = orotate + 5-phospho-alpha-D-ribose 1-diphosphate [RHEA:10380]
Step 2 of 2: orotidine-5'-phosphate decarboxylase (EC 4.1.1.23). Genes: pyrF (Lbys_3332, E4RX68)
  orotidine 5'-phosphate + H(+) = UMP + CO2 [RHEA:11596]
